Organism: Rattus norvegicus (translated from human by orthology)
Evidence: text mining, prediction, high-throughput screens or automatic expansion of pathway diagrams; not curated as such by hand

Text-mined or predicted regulation:
Transcription factors without a cited paper, each regulates transcription of [this gene product]: A0A8I5ZMQ8, Egr1, Ets1, Tfap2c [PAZAR, DoRothEA confidence D]; Nrf1 [ENCODE-proximal]

Target: Pofut2
Identifier: D3ZUN5